One subsystem of Gut microbiome atlas model msp_0281, a genome-scale metabolic model of Catenibacterium sp. CAG:290 (metagenomic species pangenome msp_0281): 19 reactions.
The model file names no subsystems; reactions are grouped by the subsystem or pathway that their identifiers have in BiGG, VMH, KEGG or MetaCyc, so a group may be only a fragment of its pathway.

1. 1,2-Dihydronaphthalene-1,2-diol dehydrogenase, EC 1.3.1.20
   NADP + 1,2-Dihydronaphthalene-1,2-diol → NADPH + H+ + 1,2-Naphthalenediol  (cytosol)

2. 2,2-Dichloroacetaldehyde:glutathione R-transferase, EC 2.5.1.18
   S-(2,2-Dichloro-1-hydroxy)ethyl glutathione → GSH + 2,2-Dichloroacetaldehyde  (cytosol)

3. RX:glutathione R-transferase, EC 2.5.1.18
   GSH + (1R,2S)-Naphthalene epoxide → (1R)-Hydroxy-(2R)-glutathionyl-1,2-dihydronaphthalene  (cytosol)

4. RX:glutathione R-transferase, EC 2.5.1.18
   GSH + (1S,2R)-Naphthalene epoxide → (1R)-Glutathionyl-(2R)-hydroxy-1,2-dihydronaphthalene  (cytosol)

5. RX:glutathione R-transferase, EC 2.5.1.18
   GSH + (1S,2R)-Naphthalene epoxide → (1S)-Hydroxy-(2S)-glutathionyl-1,2-dihydronaphthalene  (cytosol)

6. 1-Nitronaphthalene-7,8-oxide:glutathione R-transferase, EC 2.5.1.18
   GSH + 1-Nitronaphthalene-7,8-oxide → 1-Nitro-7-hydroxy-8-glutathionyl-7,8-dihydronaphthalene  (cytosol)

7. 1-Nitronaphthalene-7,8-oxide:glutathione R-transferase, EC 2.5.1.18
   GSH + 1-Nitronaphthalene-7,8-oxide → 1-Nitro-7-glutathionyl-8-hydroxy-7,8-dihydronaphthalene  (cytosol)

8. 1-Nitronaphthalene-5,6-oxide:glutathione R-transferase, EC 2.5.1.18
   GSH + 1-Nitronaphthalene-5,6-oxide → 1-Nitro-5-hydroxy-6-glutathionyl-5,6-dihydronaphthalene  (cytosol)

9. 1-Nitronaphthalene-5,6-oxide:glutathione R-transferase, EC 2.5.1.18
   GSH + 1-Nitronaphthalene-5,6-oxide → 1-Nitro-5-glutathionyl-6-hydroxy-5,6-dihydronaphthalene  (cytosol)

10. Bromobenzene-3,4-oxide:glutathione R-transferase, EC 2.5.1.18
   GSH + Bromobenzene-3,4-oxide ⇌ 3,4-Dihydro-3-hydroxy-4-S-glutathionyl bromobenzene  (cytosol)

11. Bromobenzene-2,3-oxide:glutathione R-transferase, EC 2.5.1.18
   GSH + Bromobenzene-2,3-oxide ⇌ 2,3-Dihydro-2-S-glutathionyl-3-hydroxy bromobenzene  (cytosol)

12. Benzo[a]pyrene-4,5-oxide:glutathione R-transferase, EC 2.5.1.18
   GSH + Benzo[a]pyrene-4,5-oxide → 4,5-Dihydro-4-hydroxy-5-S-glutathionyl-benzo[a]pyrene  (cytosol)

13. Benzo[a]pyrene-7,8-diol:glutathione R-transferase, EC 2.5.1.18
   GSH + Benzo[a]pyrene-7,8-diol ⇌ H2O + 7,8-Dihydro-7-hydroxy-8-S-glutathionyl-benzo[a]pyrene  (cytosol)

14. 1,1-Dichloroethylene epoxide:glutathione R-transferase, EC 2.5.1.18
   GSH + 2,2-Dichlorooxirane ⇌ H+ + Cl- + 2-(S-Glutathionyl)acetyl chloride  (cytosol)

15. Chloroacetyl chloride:glutathione R-transferase, EC 2.5.1.18
   GSH + Chloroacetyl chloride ⇌ H+ + Cl- + S-(2-Chloroacetyl)glutathione  (cytosol)

16. Trichloroethene:glutathione R-transferase, EC 2.5.1.18
   GSH + TCE ⇌ H+ + Cl- + DCVG  (cytosol)

17. 2-(S-Glutathionyl)acetyl chloride:glutathione R-transferase, EC 2.5.1.18
   GSH + 2-(S-Glutathionyl)acetyl chloride ⇌ H+ + Cl- + 2-(S-Glutathionyl)acetyl glutathione  (cytosol)

18. 1,2-Dibromoethane:glutathione R-transferase, EC 2.5.1.18
   GSH + 1,2-Dibromoethane ⇌ H+ + 2 HBr + Glutathione episulfonium ion  (cytosol)

19. 2-Bromoacetaldehyde:glutathione R-transferase, EC 2.5.1.18
   GSH + 2-Bromoacetaldehyde ⇌ H+ + HBr + S-(Formylmethyl)glutathione  (cytosol)

Subsystem: Metabolism of xenobiotics by cytochrome P450